# Cocaine addiction - Cercocebus atys (sooty mangabey)
KEGG pathway caty05030
Organism: Cercocebus atys (sooty mangabey) (Eukaryotes > Animals > Mammals > Primates)
Derived from the reference map by orthology, which does not show that the pathway is active here.
Class: Human Diseases > Substance dependence

Drug addiction is a chronic, relapsing disorder in which compulsive drug-seeking and drug-taking behavior persists despite serious negative consequences.There is strong evidence that the dopaminergic system that projects from the ventral tegmental area (VTA) of the midbrain to the nucleus accumbens (NAc), and to other forebrain sites, is the major substrate of reward and reinforcement for both natural rewards and addictive drugs. Cocaine binds strongly to the dopamine-reuptake transporter, preventing the reuptake of dopamine into the nerve terminal. Because of this blocking effect, dopamine remains at high concentrations in the synapse and continues to affect adjacent neurons, producing the characteristic cocaine "high." Activated D1 receptor activates the PKA signaling pathway, and this pathway plays a critical role in mediating the behavioral responses to cocaine administration. Cocaine-induced neuroadaptations, including dopamine depletion, may underlie craving and hedonic dysregulation.

Interactions and regulation (reference wiring, genes placed by orthology):
Key: -> activation, -| inhibition, => induced expression, =| repressed expression, --- binding, -+- dissociation, ..> indirect effect, -/- lost interaction, ... state change.
L-Glutamate -> GRM2/GRM3
GRM2/GRM3 -> GNAI2/GNAI1/GNAI3
GNAI2/GNAI1/GNAI3 -| ADCY5
ADCY5 -> 3',5'-Cyclic AMP
3',5'-Cyclic AMP -> PRKACG/PRKACB/PRKACA
Dopamine -> DRD1; DRD2
DRD2 -> GNAI2/GNAI1/GNAI3
DRD1 -> 105585318 [GNAS]/105585319 [GNAS]
105585318 [GNAS]/105585319 [GNAS] -> ADCY5
Cocaine (USP) -| SLC6A3
PRKACG/PRKACB/PRKACA -> CREB1 group (CREB1, ATF2, ATF4, CREB3L2, CREB3L3, CREB3L1, CREB3L4, CREB3, CREB5, ATF6B)
CREB1 group => PDYN; BDNF
GPSM1 -| GNAI2/GNAI1/GNAI3
RGS9 -| GNAI2/GNAI1/GNAI3
GRIN1 group (GRIN1, GRIN2A, GRIN2B, GRIN2C, GRIN2D, GRIN3A, GRIN3B) --- DLG4
CDK5R1 --- CDK5
CDK5 -> DLG4; PPP1R1B (phosphorylation)
PPP1R1B -| PRKACG/PRKACB/PRKACA
the complex of JUN + FOSB => GRIA2; NFKB1/RELA; CDK5

Genes:
MAOB (105590551): amine oxidase [flavin-containing] B [K00274; EC 1.4.3.4]
105590553: amine oxidase [flavin-containing] A [K00274; EC 1.4.3.4]
TH (105577265): tyrosine 3-monooxygenase [K00501; EC 1.14.16.2]
DDC (105588286): aromatic-L-amino-acid decarboxylase [K01593; EC 4.1.1.28, 4.1.1.105]
CDK5 (105584739): cyclin-dependent-like kinase 5 isoform X1 [K02090; EC 2.7.11.22]
NFKB1 (105571369): nuclear factor NF-kappa-B p105 subunit isoform X1 [K02580]
DRD1 (105581684): D(1A) dopamine receptor [K04144]
DRD2 (105588670): D(2) dopamine receptor isoform X1 [K04145]
PRKACG (105584148): cAMP-dependent protein kinase catalytic subunit gamma [K04345; EC 2.7.11.11]
PRKACB (105593561): cAMP-dependent protein kinase catalytic subunit beta isoform X1 [K04345; EC 2.7.11.11]
PRKACA (105601580): cAMP-dependent protein kinase catalytic subunit alpha [K04345; EC 2.7.11.11]
BDNF (105572781): brain-derived neurotrophic factor isoform X1 [K04355]
ATF4 (105572871): cyclic AMP-dependent transcription factor ATF-4 [K04374]
JUN (105595973): transcription factor AP-1 [K04448]
ATF2 (105579833): cyclic AMP-dependent transcription factor ATF-2 isoform X1 [K04450]
GRM2 (105574284): metabotropic glutamate receptor 2 [K04605]
GRM3 (105595512): metabotropic glutamate receptor 3 [K04606]
GNAI2 (105573715): guanine nucleotide-binding protein G(i) subunit alpha-2 [K04630]
GNAI1 (105583233): guanine nucleotide-binding protein G(i) subunit alpha-1 [K04630]
GNAI3 (105594342): guanine nucleotide-binding protein G(k) subunit alpha [K04630]
105585318: guanine nucleotide-binding protein G(s) subunit alpha [K04632]
105585319: guanine nucleotide-binding protein G(s) subunit alpha [K04632]
RELA (105577432): transcription factor p65 isoform X1 [K04735]
SLC6A3 (105600707): solute carrier family 6 (neurotransmitter transporter, dopamine) member 3 [K05036]
GRIA2 (105597886): glutamate receptor 2 isoform X1 [K05198]
GRIN1 (105580611): glutamate receptor ionotropic, NMDA 1 isoform X1 [K05208]
GRIN2A (105572154): glutamate receptor ionotropic, NMDA 2A [K05209]
GRIN2B (105585127): glutamate receptor ionotropic, NMDA 2B isoform X1 [K05210]
GRIN2C (105577760): glutamate receptor ionotropic, NMDA 2C isoform X1 [K05211]
GRIN2D (105595236): LOW QUALITY PROTEIN: glutamate receptor ionotropic, NMDA 2D [K05212]
GRIN3A (105593015): glutamate receptor ionotropic, NMDA 3A isoform X1 [K05213]
GRIN3B (105591697): glutamate receptor ionotropic, NMDA 3B [K05214]
CREB1 (105580103): cyclic AMP-responsive element-binding protein 1 isoform X1 [K05870]
ADCY5 (105589787): adenylate cyclase type 5 isoform X1 [K08045; EC 4.6.1.1]
SLC18A2 (105577951): synaptic vesicular amine transporter [K08155]
SLC18A1 (105579256): chromaffin granule amine transporter isoform X1 [K08155]
FOSB (105595148): protein fosB [K09029]
CREB5 (105595971): cyclic AMP-responsive element-binding protein 5 isoform X1 [K09047]
CREB3L2 (105589639): cyclic AMP-responsive element-binding protein 3-like protein 2 [K09048]
CREB3L3 (105591802): cyclic AMP-responsive element-binding protein 3-like protein 3 isoform X1 [K09048]
CREB3L1 (105592792): cyclic AMP-responsive element-binding protein 3-like protein 1 isoform X1 [K09048]
CREB3L4 (105593478): cyclic AMP-responsive element-binding protein 3-like protein 4 isoform X1 [K09048]
CREB3 (105598130): cyclic AMP-responsive element-binding protein 3 [K09048]
ATF6B (105574100): cyclic AMP-dependent transcription factor ATF-6 beta isoform X1 [K09049]
CDK5R1 (105589385): cyclin-dependent kinase 5 activator 1 [K11716]
DLG4 (105582698): disks large homolog 4 isoform X1 [K11828]
RGS9 (105573040): regulator of G-protein signaling 9 [K13765]
PPP1R1B (105579548): protein phosphatase 1 regulatory subunit 1B [K15494]
GPSM1 (105580565): G-protein signaling modulator 1 [K15839]
PDYN (105582173): proenkephalin B (prodynorphin) [K15840]
